Organism: Henriciella mobilis. Proteins placed by automatic annotation (unreviewed entries).

Sub-pathway: alpha-ribazole from 5,6-dimethylbenzimidazole
Step 1 of 2: nicotinate-nucleotide--dimethylbenzimidazole phosphoribosyltransferase (EC 2.4.2.21). Genes: D1223_02695 (A0A399RQZ4)
  5,6-dimethylbenzimidazole + nicotinate beta-D-ribonucleotide = alpha-ribazole 5'-phosphate + nicotinate + H(+) [RHEA:11196]

Pathway: alpha-ribazole biosynthesis (nucleoside biosynthesis) in Henriciella mobilis.
